A KEGG organism pathway
Organism: Streptomyces caniscabiei (Prokaryotes > Bacteria > Actinomycetota > Streptomyces)
Genes are placed on KEGG's reference pathway by orthology. The organism may not use every step.

Reaction sequence 1 (genes listed for only part of it)
1. D-Glucose 1-phosphate => ADP-glucose. ATP + D-Glucose 1-phosphate <=> Diphosphate + ADP-glucose (R00948, EC 2.7.7.27). Catalysed by glucose-1-phosphate adenylyltransferase: glgC (IHE65_05100).
2. ADP-glucose => Amylose. Reaction R02421. No gene is listed for this step.
3. Amylose <=> Starch (R02110, EC 2.4.1.18). Catalysed by 1,4-alpha-glucan branching enzyme: glgB (IHE65_13165), glgB (IHE65_41700).
4. Starch => Maltodextrin. Starch + n H2O <=> (n+1) Maltodextrin (R11261, EC 3.2.1.68). Catalysed by isoamylase: glgX (IHE65_09835), glgX (IHE65_13085), glgX (IHE65_41730).
5. Maltodextrin <=> 1-alpha-D-[(1->4)-alpha-D-Glucosyl](n-1)-alpha-D-glucopyranoside (R01824, EC 5.4.99.15). Catalysed by (1->4)-alpha-D-glucan 1-alpha-D-glucosylmutase: treY (IHE65_09840).
6. 1-alpha-D-[(1->4)-alpha-D-Glucosyl](n-1)-alpha-D-glucopyranoside => alpha,alpha-Trehalose. 1-alpha-D-[(1->4)-alpha-D-Glucosyl](n-1)-alpha-D-glucopyranoside + H2O <=> alpha,alpha-Trehalose + Maltodextrin (R11256, EC 3.2.1.141). Catalysed by maltooligosyltrehalose trehalohydrolase: treZ (IHE65_09865).

Reaction sequence 2
1. Starch => D-Glucose 1-phosphate. Starch + Orthophosphate <=> Amylose + D-Glucose 1-phosphate (R02111, EC 2.4.1.1). Catalysed by glycogen phosphorylase: IHE65_13140; 4-alpha-glucanotransferase: malQ (IHE65_29275).
2. D-Glucose 1-phosphate <=> D-Glucose 6-phosphate (R08639, EC 5.4.2.2). Catalysed by phosphoglucomutase: pgm (IHE65_01970).

Further reactions
* D-Glucose 1-phosphate => UDP-glucose. UTP + D-Glucose 1-phosphate <=> Diphosphate + UDP-glucose (R00289, EC 2.7.7.9). Catalysed by UTP--glucose-1-phosphate uridylyltransferase: galU (IHE65_26250), IHE65_43390.
* D-Glucose => D-Glucose 6-phosphate. ATP + D-Glucose <=> ADP + D-Glucose 6-phosphate (R00299, EC 2.7.1.2). Catalysed by glucokinase: IHE65_08335, IHE65_33150, IHE65_41260.
* alpha,alpha-Trehalose => D-Glucose + beta-D-Glucose 1-phosphate. alpha,alpha-Trehalose + Orthophosphate <=> D-Glucose + beta-D-Glucose 1-phosphate (R02727, EC 2.4.1.64). Catalysed by alpha,alpha-trehalose phosphorylase: IHE65_03045.
* D-Glucose 6-phosphate <=> D-Fructose 6-phosphate (R00771, EC 5.3.1.9). Catalysed by glucose-6-phosphate isomerase: pgi (IHE65_34280).
* UDP-glucose + D-Glucose 6-phosphate => alpha,alpha'-Trehalose 6-phosphate. UDP-glucose + alpha-D-Glucose 6-phosphate <=> UDP + alpha,alpha'-Trehalose 6-phosphate (R02737, EC 2.4.1.15). Catalysed by trehalose 6-phosphate synthase: IHE65_24700.
* alpha,alpha'-Trehalose 6-phosphate => alpha,alpha-Trehalose. alpha,alpha'-Trehalose 6-phosphate + H2O <=> alpha,alpha-Trehalose + Orthophosphate (R02778, EC 3.1.3.12). Catalysed by trehalose 6-phosphate phosphatase: otsB (IHE65_24695).
* alpha,alpha-Trehalose => alpha,alpha'-Trehalose 6-phosphate. alpha,alpha-Trehalose + Protein N(pi)-phospho-L-histidine <=> alpha,alpha'-Trehalose 6-phosphate + Protein histidine (R02780, EC 2.7.1.201). Catalysed by sugar PTS system EIIA component: IHE65_37590.
* D-Glucose 1-phosphate + ADP-glucose => alpha-Maltose 1-phosphate. ADP-glucose + D-Glucose 1-phosphate <=> ADP + alpha-Maltose 1-phosphate (R11530, EC 2.4.1.342). Catalysed by alpha-maltose-1-phosphate synthase: glgA (IHE65_05105).
* alpha-Maltose 1-phosphate => Amylose. alpha-Maltose 1-phosphate + Amylose(n) <=> Orthophosphate + Amylose(n+2) (R09994, EC 2.4.99.16). Catalysed by starch synthase (maltosyl-transferring): IHE65_13150, IHE65_41715.
* Cellulose => Cellobiose. Cellulose + H2O <=> Cellulose + Cellobiose (R02886, EC 3.2.1.91). Catalysed by cellulose 1,4-beta-cellobiosidase: IHE65_06875.
* Cellobiose => D-Glucose. Cellobiose + H2O <=> 2 D-Glucose (R00306, EC 3.2.1.21). Catalysed by beta-glucosidase: IHE65_11875, IHE65_13860, IHE65_21105, IHE65_31440, IHE65_38785, IHE65_40405, IHE65_40410, IHE65_43580; beta-glucosidase: IHE65_28345, IHE65_30370, IHE65_40380.
* 6-Phospho-beta-D-glucosyl-(1,4)-D-glucose => D-Glucose 6-phosphate + D-Glucose. 6-Phospho-beta-D-glucosyl-(1,4)-D-glucose + H2O <=> D-Glucose + D-Glucose 6-phosphate (R00839, EC 3.2.1.86). Catalysed by 6-phospho-beta-glucosidase: IHE65_06185, IHE65_29215.
* Cellulose => Cellodextrin. Cellulose + H2O <=> Cellulose + Cellodextrin (R11307, EC 3.2.1.4). Catalysed by endoglucanase: IHE65_03495, IHE65_06470, IHE65_25055, IHE65_28070, IHE65_37270, IHE65_40570, IHE65_43385, IHE65_43465.
* Cellodextrin => Cellobiose + D-Glucose. Cellodextrin + (n-2) H2O <=> (n-2) D-Glucose + Cellobiose (R02887, EC 3.2.1.21). Catalysed by beta-glucosidase: IHE65_11875, IHE65_13860, IHE65_21105, IHE65_31440, IHE65_38785, IHE65_40405, IHE65_40410, IHE65_43580; beta-glucosidase: IHE65_28345, IHE65_30370, IHE65_40380.
* Cellodextrin <=> Cellobiose (R11308, EC 3.2.1.4, 3.2.1.91). Catalysed by endoglucanase: IHE65_03495, IHE65_06470, IHE65_25055, IHE65_28070, IHE65_37270, IHE65_40570, IHE65_43385, IHE65_43465; cellulose 1,4-beta-cellobiosidase: IHE65_06875.
* Starch <=> Dextrin + Maltose (R02112, EC 3.2.1.1). Catalysed by alpha-amylase: IHE65_32645; maltose alpha-D-glucosyltransferase / alpha-amylase: treS (IHE65_13155), treS (IHE65_41710).
* Maltose => D-Glucose. Maltose + H2O <=> 2 D-Glucose (R00028, EC 3.2.1.20). Catalysed by alpha-glucosidase: IHE65_02080, IHE65_32635, IHE65_37570, IHE65_44445.
* Maltose <=> alpha,alpha-Trehalose (R01557, EC 5.4.99.16). Catalysed by maltose alpha-D-glucosyltransferase / alpha-amylase: treS.
* Maltose => Maltose 6'-phosphate. Protein N(pi)-phospho-L-histidine + Maltose <=> Protein histidine + Maltose 6'-phosphate (R04111, EC 2.7.1.208). Catalysed by sugar PTS system EIIA component: IHE65_37590.
* Maltose => D-Glucose + Amylose. Amylose + n D-Glucose <=> n Maltose (R05196, EC 2.4.1.25). Catalysed by 4-alpha-glucanotransferase: malQ.
* Maltose => alpha-Maltose 1-phosphate. ATP + Maltose <=> ADP + alpha-Maltose 1-phosphate (R09945, EC 2.7.1.175). Catalysed by maltokinase: IHE65_13160, IHE65_41705.
* Maltodextrin => Maltose. Maltodextrin + H2O <=> Maltose (R11262, EC 3.2.1.1). Catalysed by alpha-amylase: IHE65_32645; maltose alpha-D-glucosyltransferase / alpha-amylase: treS.
* Sucrose => D-Glucose + D-Fructose. Sucrose + H2O <=> D-Fructose + D-Glucose (R00801, EC 3.2.1.20, 3.2.1.26). Catalysed by alpha-glucosidase: IHE65_02080, IHE65_32635, IHE65_37570, IHE65_44445; beta-fructofuranosidase: IHE65_21110, IHE65_30795.
* D-Fructose => D-Fructose 6-phosphate. ATP + D-Fructose <=> ADP + D-Fructose 6-phosphate (R00760, EC 2.7.1.4). Catalysed by fructokinase: IHE65_01880, IHE65_30760, IHE65_34195.
* Sucrose 6-phosphate => D-Fructose + D-Glucose 6-phosphate. Sucrose 6-phosphate + H2O <=> D-Fructose + D-Glucose 6-phosphate (R03921, EC 3.2.1.26). Catalysed by beta-fructofuranosidase: IHE65_21110, IHE65_30795.
* beta-D-Glucoside => D-Glucose. beta-D-Glucoside + H2O <=> D-Glucose + ROH (R03527, EC 3.2.1.21). Catalysed by beta-glucosidase: IHE65_11875, IHE65_13860, IHE65_21105, IHE65_31440, IHE65_38785, IHE65_40405, IHE65_40410, IHE65_43580; beta-glucosidase: IHE65_28345, IHE65_30370, IHE65_40380.

Compounds on the reference map, across all species
UDP-glucose; D-Glucose; D-Fructose 6-phosphate; Sucrose; D-Glucose 6-phosphate; D-Fructose; D-Glucose 1-phosphate; Cellobiose; Maltose; Isomaltose; Starch; Dextran; GDP-glucose; ADP-glucose; CDP-glucose; beta-D-Glucose 1-phosphate; alpha,alpha'-Trehalose 6-phosphate; Amylose; Dextrin; Cellulose; beta-D-Glucoside; 1,3-beta-D-Glucan; Cyclomaltodextrin; alpha,alpha-Trehalose; alpha-D-Glucose 1,6-bisphosphate; Levanbiose; Cellodextrin; Maltodextrin; Sucrose 6'-phosphate; Maltose 6'-phosphate; (2,1-beta-D-Fructosyl)n; 6-Phospho-beta-D-glucosyl-(1,4)-D-glucose; 3-Ketosucrose; Levan; 1-alpha-D-[(1->4)-alpha-D-Glucosyl](n-1)-alpha-D-glucopyranoside; Sucrose 6-phosphate; alpha-Maltose 1-phosphate

The pathway described above: Starch and sucrose metabolism - Streptomyces caniscabiei
KEGG pathway scae00500
Class: Metabolism > Carbohydrate metabolism

Related pathways
* Glycolysis / Gluconeogenesis; Mycolic acid biosynthesis; Amino sugar and nucleotide sugar metabolism
